N-acetylneuraminate metabolism in Leifsonia naganoensis

Class: Amino-sugar metabolism. Proteins placed by automatic annotation (unreviewed entries).

Member: N-acylneuraminate cytidylyltransferase (EC 2.7.7.43). Genes: HNR14_002675 (A0A853DV44)
  an N-acylneuraminate + CTP = a CMP-N-acyl-beta-neuraminate + diphosphate [RHEA:11344]
